luteolin biosynthesis

Organism: Oryza barthii
Source: ObarthiiCyc enzyme list, placed on PMN pathways by enzyme name (computationally predicted pathway/genome database)

Identifier: PWY-5060
Pathway class: Flavone Biosynthesis
Linked pathways: (2S)-naringenin -> flavonoid biosynthesis
Evidence in the reference record: experimental
References: PMID 10652133, 3738520, 11130659, 11516175, 16137727, 2221917, 12782296, 11773526

Summary (from the reference record of this pathway):
General background: Flavones such as apigenin and luteolin represent one of the most abundant and important subclasses of the 9000 flavonoids described so far [PMID 10652133]. Flavones belong to the most widespread compounds in plants and have been found in all major land-plant lineages. The biosynthesis of flavones has been studied intensively because of their contribution to unique physiological and developmental processes in plants. Luteolin has a defined role as a signalling molecule involved in the induction and expression of nodulation genes [PMID 3738520]. Flavones in general have been demonstrated to be significantly involved in the evolvement of the preferred attractant for bee pollinators, i.e. blue flower colours which are restricted to the higher developed angiosperm plant families [PMID 11130659]. In addition, flavones possess antioxidative activity [PMID 11516175] frequently employed in the prevention of cancer and coronary heart disease [PMID 16137727]. About the pathway: The oxidation of flavanones to flavones is catalyzed by flavone synthases introducing a double bound between the C atoms 2 and 3 of the C-ring. Interestingly, the biosynthesis of flavone is carried out by two completely different flavone synthases, i.e. flavone synthase I (EC 1.14.11.22) and flavone synthase II. While flavone synthase II (FNS II), a membrane bound cytochrome P450 dependent monooxygenase is found in many plant families the soluble dioxygenase flavone synthase I (FNS I) has only been isolated from members of the Apiacea family to date [PMID 2221917]. FNS I belongs to the family of 2-oxoglutarate-dependent dioxygenases which are involved in many different metabolic processes of plants, bacteria, fungi and animals [PMID 11516175]. Among the five 2-oxoglutarate-dependent enzymes involved in flavonoid biosynthesis (compare flavonol biosynthesis) FNS I is considered highly pathway specific because of its distinct substrate specificity [PMID 12782296]. The flavone synthases I and II catalyze the 2,3-desaturation of the flavanone in one step, i.e. the formation of apigenin from naringnin and luteollin from eriodictyol, respectively (this pathway). Although it had been suggested that FSN I may catalyze a sequential C3 hydroxylation and dehydration a vicinal desaturation without the release of a free intermediate was experimentally verified [PMID 12782296]. The formation of the dihydroxylated B-ring compound luteolin requires an additional hydroxylation step carried out by the cytochrome P450 dependent monooxygenase flavonoid 3'(β)-hydroxylase [PMID 11773526]. The two possible routes leading to luteolin (via eridictyol or apigenin) are displayed in this pathway.

Reactions in order:
1. (2S)-naringenin + 2-oxoglutarate + dioxygen => apigenin + succinate + CO2 + H2O + H+ (EC 1.14.11.22; RXN-7686)
   no enzyme is linked to this step in the database
2. (2S)-naringenin + dioxygen + NADPH => apigenin + NADP+ + 2 H2O (EC 1.14.13; RXN-7650)
   enzyme: apigenin synthase, encoded by OBART01G08010
3. apigenin + a reduced [NADPH-hemoprotein reductase] + dioxygen => luteolin + an oxidized [NADPH-hemoprotein reductase] + H2O (EC 1.14.14.82; RXN66-587)
   no enzyme is linked to this step in the database
   follows step 1
4. (2S)-naringenin + dioxygen + NADPH => (2S)-eriodictyol + NADP+ + H2O (EC 1.14.14.82; RXN-7652)
   enzyme: flavonoid 3'-monooxygenase, encoded by OBART03G02740, OBART11G13630, OBART06G06570, OBART03G27760, OBART08G17080, OBART08G22600, OBART09G02750, OBART09G02770, OBART09G11770, OBART09G11790, OBART09G11800, OBART10G05550, OBART10G05570
5. (2S)-eriodictyol + 2-oxoglutarate + dioxygen => luteolin + succinate + CO2 + H2O (EC 1.14.11.22; RXN-7687)
   no enzyme is linked to this step in the database
6. H+ + (2S)-eriodictyol + NADPH + dioxygen => luteolin + NADP+ + 2 H2O (EC 1.14.13; RXN-7653)
   no enzyme is linked to this step in the database
   follows step 4

Genes (14): OBART01G08010, OBART03G02740, OBART11G13630, OBART06G06570, OBART03G27760, OBART08G17080, OBART08G22600, OBART09G02750, OBART09G02770, OBART09G11770, OBART09G11790, OBART09G11800, OBART10G05550, OBART10G05570
